Glyoxylate and dicarboxylate metabolism - Pseudomonas yamanorum
KEGG pathway pym00630
Organism: Pseudomonas yamanorum (Prokaryotes > Bacteria > other Gammaproteobacteria > Pseudomonas)
The steps and any description are KEGG's general ones. This genome's genes are matched to them by orthology.
Class: Metabolism > Carbohydrate metabolism

Glyoxylate cycle (module M00012, partly present)
1. Acetyl-CoA + Oxaloacetate <=> Citrate. Citrate + CoA <=> Acetyl-CoA + H2O + Oxaloacetate (R00351, EC 2.3.3.1, 2.3.3.5). Catalysed by citrate synthase: AK972_1574; 2-methylcitrate synthase: AK972_4341.
2. Citrate <=> cis-Aconitate. Citrate <=> cis-Aconitate + H2O (R01325, EC 4.2.1.3). Catalysed by aconitate hydratase: AK972_4255; aconitate hydratase 2 / 2-methylisocitrate dehydratase: AK972_2776.
3. cis-Aconitate <=> Isocitrate. Isocitrate <=> cis-Aconitate + H2O (R01900, EC 4.2.1.3). Catalysed by aconitate hydratase: AK972_4255; aconitate hydratase 2 / 2-methylisocitrate dehydratase: AK972_2776.
4. Isocitrate => Glyoxylate. Isocitrate <=> Succinate + Glyoxylate (R00479, EC 4.1.3.1). Catalysed by isocitrate/methylisocitrate lyase: AK972_3653.
5. Acetyl-CoA + Glyoxylate <=> (S)-Malate. (S)-Malate + CoA <=> Acetyl-CoA + H2O + Glyoxylate (R00472, EC 2.3.3.9). Catalysed by malate synthase: AK972_0304.
6. (S)-Malate <=> Oxaloacetate. Reaction R00342. No gene is listed for this step.

Further reactions
  Acetyl-CoA => Acetoacetyl-CoA. 2 Acetyl-CoA <=> CoA + Acetoacetyl-CoA (R00238, EC 2.3.1.9). Catalysed by acetyl-CoA C-acetyltransferase: AK972_1416, AK972_2203, AK972_2356, AK972_2817, AK972_3527, AK972_5254.
  (R)-3-Hydroxybutanoyl-CoA => Crotonoyl-CoA. (R)-3-Hydroxybutanoyl-CoA <=> Crotonoyl-CoA + H2O (R03027, EC 4.2.1.55). Catalysed by 3-hydroxybutyryl-CoA dehydratase: AK972_1199.
  2-Phosphoglycolate => Glycolate. 2-Phosphoglycolate + H2O <=> Glycolate + Orthophosphate (R01334, EC 3.1.3.18). Catalysed by phosphoglycolate phosphatase: AK972_0371, AK972_1363, AK972_5885.
  Hydrogen peroxide => Oxygen. 2 Hydrogen peroxide <=> Oxygen + 2 H2O (R00009, EC 1.11.1.6). Catalysed by catalase: AK972_0427, AK972_0587, AK972_1894, AK972_5860.
  Glyoxylate + L-Glutamate => 2-Oxoglutarate + Glycine. Glycine + 2-Oxoglutarate <=> Glyoxylate + L-Glutamate (R00372, EC 2.6.1.-). Catalysed by 2-aminoadipate transaminase: AK972_4041.
  Glyoxylate => Glycine. L-Alanine + Glyoxylate <=> Pyruvate + Glycine (R00369, EC 2.6.1.-). Catalysed by 2-aminoadipate transaminase: AK972_4041.
  Glycine => L-Serine. 5,10-Methylenetetrahydrofolate + Glycine + H2O <=> Tetrahydrofolate + L-Serine (R00945, EC 2.1.2.1). Catalysed by glycine hydroxymethyltransferase: AK972_0277, AK972_0594.
  Hydroxypyruvate => D-Glycerate. D-Glycerate + NAD+ <=> Hydroxypyruvate + NADH + H+ (R01388, EC 1.1.1.29, 1.1.1.81). Catalysed by glycerate dehydrogenase: AK972_0765; glyoxylate/hydroxypyruvate/2-ketogluconate reductase: AK972_0802.
  Hydroxypyruvate => D-Glycerate. D-Glycerate + NADP+ <=> Hydroxypyruvate + NADPH + H+ (R01392, EC 1.1.1.79, 1.1.1.81). Catalysed by glyoxylate/hydroxypyruvate/2-ketogluconate reductase: AK972_0802.
  Glycine => Ammonia. Glycine + Tetrahydrofolate + NAD+ <=> 5,10-Methylenetetrahydrofolate + Ammonia + CO2 + NADH + H+ (R01221, EC 1.4.1.27). Catalysed by glycine cleavage system P protein (glycine dehydrogenase): AK972_1138; dihydrolipoyl dehydrogenase: AK972_1581, AK972_1819; glycine cleavage system T protein (aminomethyltransferase): AK972_0054, AK972_1136; glycine cleavage system H protein: AK972_0055, AK972_1139.
  Glyoxylate => 2-Hydroxy-3-oxopropanoate. 2 Glyoxylate <=> 2-Hydroxy-3-oxopropanoate + CO2 (R00013, EC 4.1.1.47). Catalysed by tartronate-semialdehyde synthase: AK972_1556.
  Glycolaldehyde <=> Glycolate. Glycolaldehyde + NAD+ + H2O <=> Glycolate + NADH + H+ (R01333, EC 1.2.1.21). Catalysed by lactaldehyde dehydrogenase / glycolaldehyde dehydrogenase: AK972_2731, AK972_2745.
  Glycolate <=> Glyoxylate. Glycolate + NADP+ <=> Glyoxylate + NADPH + H+ (R00465, EC 1.1.1.79). Catalysed by glyoxylate/hydroxypyruvate/2-ketogluconate reductase: AK972_0802.
  Glycolate <=> Glyoxylate. Glycolate + NAD+ <=> Glyoxylate + NADH + H+ (R00717, EC 1.1.1.29). Catalysed by glycerate dehydrogenase: AK972_0765.
  L-Glutamate => L-Glutamine. ATP + L-Glutamate + Ammonia <=> ADP + Orthophosphate + L-Glutamine (R00253, EC 6.3.1.2). Catalysed by glutamine synthetase: AK972_0076, AK972_0078, AK972_2020, AK972_2861, AK972_3514, AK972_4459, AK972_5573.
  Hydroxypyruvate <=> 2-Hydroxy-3-oxopropanoate (R01394, EC 5.3.1.22). Catalysed by hydroxypyruvate isomerase: AK972_1555.
  D-Glycerate <=> 2-Hydroxy-3-oxopropanoate. D-Glycerate + NAD+ <=> 2-Hydroxy-3-oxopropanoate + NADH + H+ (R01745, EC 1.1.1.60). Catalysed by 2-hydroxy-3-oxopropionate reductase: AK972_1553.
  D-Glycerate <=> 2-Hydroxy-3-oxopropanoate. D-Glycerate + NADP+ <=> 2-Hydroxy-3-oxopropanoate + NADPH + H+ (R01747, EC 1.1.1.60). Catalysed by 2-hydroxy-3-oxopropionate reductase: AK972_1553.
  D-Glycerate => 2-Phospho-D-glycerate. D-Glycerate + ATP <=> 2-Phospho-D-glycerate + ADP (R08572, EC 2.7.1.165). Catalysed by glycerate 2-kinase: AK972_2725; glycerate 2-kinase: AK972_1552.
  Acetate => Acetyl-CoA. ATP + Acetate + CoA <=> AMP + Diphosphate + Acetyl-CoA (R00235, EC 6.2.1.1). Catalysed by acetyl-CoA synthetase: AK972_1286, AK972_2815, AK972_5138.
  4-Hydroxy-2-oxoglutarate <=> Pyruvate + Glyoxylate (R00470, EC 4.1.3.42). Catalysed by 2-dehydro-3-deoxyphosphogluconate aldolase / (4S)-4-hydroxy-2-oxoglutarate aldolase: AK972_1194.
  N-Formylderivatives => Formate. Formamide + H2O <=> Formate + Ammonia (R00524, EC 3.5.1.49). Catalysed by formamidase: AK972_3712.
  N-Formylderivatives => Formate. N-Formyl-L-glutamate + H2O <=> Formate + L-Glutamate (R00525, EC 3.5.1.68). Catalysed by N-formylglutamate deformylase: AK972_5549.
  N-Formylderivatives => Formate. 10-Formyltetrahydrofolate + H2O <=> Formate + Tetrahydrofolate (R00944, EC 3.5.1.10). Catalysed by formyltetrahydrofolate deformylase: AK972_0282, AK972_1086.
  N-Formylderivatives => Formate. L-Formylkynurenine + H2O <=> Formate + L-Kynurenine (R01959, EC 3.5.1.9). Catalysed by arylformamidase: AK972_5220.
  meso-Tartaric acid <=> 2-Hydroxy-3-oxosuccinate. meso-Tartaric acid + NAD+ <=> 2-Hydroxy-3-oxosuccinate + NADH + H+ (R02545, EC 1.1.1.93). Catalysed by tartrate dehydrogenase/decarboxylase / D-malate dehydrogenase: AK972_1749.
  (R,R)-Tartaric acid <=> 2-Hydroxy-3-oxosuccinate. (R,R)-Tartaric acid + NAD+ <=> 2-Hydroxy-3-oxosuccinate + NADH + H+ (R06180, EC 1.1.1.93). Catalysed by tartrate dehydrogenase/decarboxylase / D-malate dehydrogenase: AK972_1749.

Compounds on the reference map, across all species
Oxygen; CO2; Ammonia; Pyruvate; Acetyl-CoA; L-Glutamate; 2-Oxoglutarate; Hydrogen peroxide; Acetate; Oxaloacetate; Glycine; Succinate; Glyoxylate; L-Aspartate; Formate; L-Glutamine; L-Serine; Succinyl-CoA; Propanoyl-CoA; Glycerone phosphate; Butanoyl-CoA; (S)-Malate; Citrate; Glycolate; Hydroxypyruvate; 3-Phospho-D-glycerate; Oxalate; D-Glycerate; Glycolaldehyde; Isocitrate; Oxalyl-CoA; Acetoacetyl-CoA; cis-Aconitate; meso-Tartaric acid; 2-Phospho-D-glycerate; (S)-Methylmalonyl-CoA; Formyl-CoA; Crotonoyl-CoA; Pentanoyl-CoA; (R,R)-Tartaric acid; Dihydroxyfumarate; 2-Phosphoglycolate; 4-Hydroxy-2-oxoglutarate; 2-Hydroxy-3-oxopropanoate; D-Ribulose 1,5-bisphosphate; (R)-Methylmalonyl-CoA; Ethylene glycol; Mesaconate; 3-Ethylmalate; 3-Oxalomalate; 3-Propylmalate; Formyl phosphate; 2-Hydroxy-3-oxoadipate; 2-Hydroxy-3-oxosuccinate; trans-2,3-Epoxysuccinate; (R)-3-Hydroxybutanoyl-CoA; L-threo-3-Methylaspartate; L-Malyl-CoA; Iminoaspartate; L-erythro-3-Methylmalyl-CoA; 2-Methylfumaryl-CoA; N-Formylderivatives; (2S)-Ethylmalonyl-CoA; (2S)-Methylsuccinyl-CoA; D-erythro-3-Hydroxyaspartate; (2R)-Ethylmalonyl-CoA; D-Ribulose 1-phosphate

Modules complete in this genome
  Glycine cleavage system (M00621)

Related pathways
  Glycolysis / Gluconeogenesis; Citrate cycle (TCA cycle); Pentose phosphate pathway; Ascorbate and aldarate metabolism; Fatty acid degradation; Purine metabolism; Alanine, aspartate and glutamate metabolism; Glycine, serine and threonine metabolism; Cysteine and methionine metabolism; Pyruvate metabolism; Carbon fixation by Calvin cycle; Vitamin B6 metabolism; Nitrogen metabolism
